# RNA biosynthesis > organelle machinery > RNA polymerase activities > plastid-encoded RNA polymerase (PEP) complex > essential co-factor components > component PAP12/TAC7

Organism: Beta vulgaris subsp. vulgaris
Source: MapMan bin assignment (MapMan store resource 534)

Genes assigned to this bin (1):
- bv3_051630_hxwt

Identifier: 15.6.1.2.2.12
Parent bin: RNA biosynthesis > organelle machinery > RNA polymerase activities > plastid-encoded RNA polymerase (PEP) complex > essential co-factor components
